# Biotin metabolism - Collimonas arenae
KEGG pathway care00780
Organism: Collimonas arenae (Prokaryotes > Bacteria > Betaproteobacteria > Collimonas)
Projected from a reference pathway through KEGG orthologs, so not all of it need apply to this organism.
Class: Metabolism > Metabolism of cofactors and vitamins

Biotin (vitamin H or vitamin B7) is the essential cofactor of biotin-dependent carboxylases, such as pyruvate carboxylase and acetyl-CoA carboxylase. Mammals cannot synthesize biotin, while in bacteria, fungi, and plants it is synthesized from pimelate thioester through different pathways. In E. coli and many organisms, pimelate thioester is derived from malonyl-ACP. The pathway starts with the methylation to malonyl-ACP methyl ester, followed by the fatty acid chain elongation cycle to form pimeloyl-ACP methyl ester, which is then demethylated to form pimeloyl-ACP. Pimeloyl-ACP is converted to biotin through the final four steps in the biotin bicyclic ring assembly, which are conserved among biotin-producing organisms. In B. subtilis, biotin is derived from pimeloyl-ACP formed by oxidative cleavage of long-chain acyl-ACPs. Some bacteria synthesize biotin from pimeloyl-CoA derived from pimelate. Biotin is covalently attached to biotin-dependent carboxylase by biotin protein ligase, also known as holocarboxylase synthase in mammals, to form an active holocarboxylase. After degradation of the biotinylated carboxylase into biocytin, it is further degraded by biotinidase to release free biotin, which is recycled in holocarboxylase synthesis. Biotin is catabolized by beta-oxidation of the valeric acid side chain or oxidation of sulfur in the heterocyclic ring.

Biotin biosynthesis, pimeloyl-ACP/CoA => biotin (module M00123, complete in this genome):
1) Pimeloyl-[acyl-carrier protein] => 8-Amino-7-oxononanoate. Pimeloyl-[acyl-carrier protein] + L-Alanine <=> 8-Amino-7-oxononanoate + Acyl-carrier protein + CO2 (R10124, EC 2.3.1.47). Catalysed by 8-amino-7-oxononanoate synthase: LT85_4853.
2) New starting compound: Pimeloyl-CoA => 8-Amino-7-oxononanoate. Pimeloyl-CoA + L-Alanine <=> 8-Amino-7-oxononanoate + CoA + CO2 (R03210, EC 2.3.1.47). Catalysed by 8-amino-7-oxononanoate synthase: LT85_4853.
3) 8-Amino-7-oxononanoate => 7,8-Diaminononanoate. S-Adenosyl-L-methionine + 8-Amino-7-oxononanoate <=> S-Adenosyl-4-methylthio-2-oxobutanoate + 7,8-Diaminononanoate (R03231, EC 2.6.1.62). Catalysed by adenosylmethionine---8-amino-7-oxononanoate aminotransferase: LT85_4852.
4) 7,8-Diaminononanoate => Dethiobiotin. ATP + 7,8-Diaminononanoate + CO2 <=> ADP + Orthophosphate + Dethiobiotin (R03182, EC 6.3.3.3). Catalysed by dethiobiotin synthetase: LT85_4851.
5) Dethiobiotin => Biotin. Dethiobiotin + Sulfur donor + 2 S-Adenosyl-L-methionine + 2 e- + 2 H+ <=> Biotin + 2 L-Methionine + 2 5'-Deoxyadenosine (R01078, EC 2.8.1.6). Catalysed by biotin synthase: LT85_4850.

Pimeloyl-ACP biosynthesis, BioC-BioH pathway, malonyl-ACP => pimeloyl-ACP (module M00572, partly present):
1) Malonyl-[acyl-carrier protein] => Malonyl-[acp] methyl ester. S-Adenosyl-L-methionine + Malonyl-[acyl-carrier protein] <=> S-Adenosyl-L-homocysteine + Malonyl-[acp] methyl ester (R09543, EC 2.1.1.197). Catalysed by malonyl-CoA O-methyltransferase: bioC (LT85_4555).
2) Malonyl-[acp] methyl ester => 3-Ketoglutaryl-[acp] methyl ester. Malonyl-[acp] methyl ester + Malonyl-[acyl-carrier protein] <=> 3-Ketoglutaryl-[acp] methyl ester + CO2 + Acyl-carrier protein (R10115, EC 2.3.1.179, 2.3.1.41). Catalysed by 3-oxoacyl-[acyl-carrier-protein] synthase I: LT85_2721; 3-oxoacyl-[acyl-carrier-protein] synthase II: LT85_1696, LT85_2718.
3) 3-Ketoglutaryl-[acp] methyl ester => 3-Hydroxyglutaryl-[acp] methyl ester. 3-Ketoglutaryl-[acp] methyl ester + NADPH + H+ <=> 3-Hydroxyglutaryl-[acp] methyl ester + NADP+ (R10116, EC 1.1.1.100). Catalysed by 3-oxoacyl-[acyl-carrier protein] reductase: LT85_2440, LT85_3975, LT85_1694, LT85_3588, LT85_2719.
4) 3-Hydroxyglutaryl-[acp] methyl ester => Enoylglutaryl-[acp] methyl ester. 3-Hydroxyglutaryl-[acp] methyl ester <=> Enoylglutaryl-[acp] methyl ester + H2O (R10117, EC 4.2.1.59). Catalysed by 3-hydroxyacyl-[acyl-carrier-protein] dehydratase: LT85_3419.
5) Enoylglutaryl-[acp] methyl ester => Glutaryl-[acp] methyl ester. Enoylglutaryl-[acp] methyl ester + NADPH + H+ <=> Glutaryl-[acp] methyl ester + NADP+ (R10118, EC 1.3.1.10). Catalysed by enoyl-[acyl-carrier protein] reductase I: LT85_3304.
6) Glutaryl-[acp] methyl ester => 3-Ketopimeloyl-[acp] methyl ester. Glutaryl-[acp] methyl ester + Malonyl-[acyl-carrier protein] <=> 3-Ketopimeloyl-[acp] methyl ester + CO2 + Acyl-carrier protein (R10119, EC 2.3.1.179, 2.3.1.41). Catalysed by 3-oxoacyl-[acyl-carrier-protein] synthase I: LT85_2721; 3-oxoacyl-[acyl-carrier-protein] synthase II: LT85_1696, LT85_2718.
7) 3-Ketopimeloyl-[acp] methyl ester => 3-Hydroxypimeloyl-[acp] methyl ester. 3-Ketopimeloyl-[acp] methyl ester + NADPH + H+ <=> 3-Hydroxypimeloyl-[acp] methyl ester + NADP+ (R10120, EC 1.1.1.100). Catalysed by 3-oxoacyl-[acyl-carrier protein] reductase: LT85_2440, LT85_3975, LT85_1694, LT85_3588, LT85_2719.
8) 3-Hydroxypimeloyl-[acp] methyl ester => Enoylpimeloyl-[acp] methyl ester. 3-Hydroxypimeloyl-[acp] methyl ester <=> Enoylpimeloyl-[acp] methyl ester + H2O (R10121, EC 4.2.1.59). Catalysed by 3-hydroxyacyl-[acyl-carrier-protein] dehydratase: LT85_3419.
9) Enoylpimeloyl-[acp] methyl ester => Pimeloyl-[acyl-carrier protein] methyl ester. Enoylpimeloyl-[acp] methyl ester + NADPH + H+ <=> Pimeloyl-[acyl-carrier protein] methyl ester + NADP+ (R10122, EC 1.3.1.10). Catalysed by enoyl-[acyl-carrier protein] reductase I: LT85_3304.
10) Pimeloyl-[acyl-carrier protein] methyl ester => Pimeloyl-[acyl-carrier protein]. Reaction R09725. No gene is listed for this step.

Further reactions:
  8-Amino-7-(carboxyamino)nonanoate => Dethiobiotin. 8-Amino-7-(carboxyamino)nonanoate + ATP <=> Dethiobiotin + ADP + Orthophosphate (R12934, EC 6.3.3.3). Catalysed by dethiobiotin synthetase: LT85_4851.
  Biotin => Biotinyl-5'-AMP. ATP + Biotin <=> Diphosphate + Biotinyl-5'-AMP (R01074, EC 6.3.4.15). Catalysed by BirA family transcriptional regulator, biotin operon repressor / biotin---[acetyl-CoA-carboxylase] ligase: LT85_4790.
  Biotinyl-5'-AMP => Holo-[carboxylase]. Biotinyl-5'-AMP + Apo-[carboxylase] <=> AMP + Holo-[carboxylase] (R05145, EC 6.3.4.15). Catalysed by BirA family transcriptional regulator, biotin operon repressor / biotin---[acetyl-CoA-carboxylase] ligase: LT85_4790.

Compounds on the reference map, across all species:
L-Lysine; Urea; Biotin; 7,8-Diaminononanoate; Pimeloyl-CoA; 8-Amino-7-oxononanoate; Malonyl-[acyl-carrier protein]; Biotinyl-CoA; Dethiobiotin; Pimelate; Biocytin; Biotinyl-5'-AMP; Holo-[carboxylase]; Malonyl-[acp] methyl ester; Pimeloyl-[acyl-carrier protein]; Pimeloyl-[acyl-carrier protein] methyl ester; 3-Ketoglutaryl-[acp] methyl ester; 3-Hydroxyglutaryl-[acp] methyl ester; Enoylglutaryl-[acp] methyl ester; Glutaryl-[acp] methyl ester; 3-Ketopimeloyl-[acp] methyl ester; 3-Hydroxypimeloyl-[acp] methyl ester; Enoylpimeloyl-[acp] methyl ester; Bisnorbiotin; Tetranorbiotin; Biotin sulfoxide; Biotin sulfone; Long-chain acyl-[acyl-carrier protein]; 8-Amino-7-(carboxyamino)nonanoate

Modules complete in this genome:
  Biotin biosynthesis, pimeloyl-ACP/CoA => biotin (M00123)

Related pathways:
  Fatty acid biosynthesis; Lysine degradation
